One subsystem of Hypericibacter-adhaerens (paromita98/RECONSTRUCTION-OF-GENOME-SCALE-METABOLIC-MODEL), a genome-scale metabolic model of Hypericibacter adhaerens: 4 reactions and 1 gene.

1. ATP:D-fructose 6-phosphotransferase, EC 2.7.1.4
   ATP + D-Fructose -> H+ + ADP + D-fructose-6-phosphate  (cytosol)
   Genes: NZ_CP042582_1_3457847_3458761

2. ATP:D-fructose 6-phosphotransferase, EC 2.7.1.4
   ATP + D-Fructose -> H+ + ADP + 6-O-phosphonato-beta-D-fructofuranose  (cytosol)
   Genes: NZ_CP042582_1_3457847_3458761

3. D-Mannitol-1-phosphate:NAD+ 5-oxidoreductase, EC 1.1.1.140
   NAD + D-mannitol-1-phosphate <-> H+ + NADH + 6-O-phosphonato-beta-D-fructofuranose  (cytosol)

4. ATP:D-fructose 6-phosphotransferase, EC 2.7.1.4
   ATP + FRUCTOSE -> H+ + ADP + 6-O-phosphonato-beta-D-fructofuranose  (cytosol)
   Genes: NZ_CP042582_1_3457847_3458761

Subsystem: mannitol cycle